# mTOR signaling pathway - Drosophila ananassae
KEGG pathway dan04150
Organism: Drosophila ananassae (Eukaryotes > Animals > Insects > Diptera)
Genes are placed on KEGG's reference pathway by orthology. The organism may not use every step.
Class: Environmental Information Processing > Signal transduction

Interactions and regulation (reference wiring, genes placed by orthology):
  Key: -> activation, -| inhibition, => induced expression, =| repressed expression, --- binding, -+- dissociation, ..> indirect effect, -/- lost interaction, ... state change.
  mio group (mio, Nup44A, Wdr24, Wdr59, Sec13) -| Iml1/Nprl2/Nprl3
  Iml1/Nprl2/Nprl3 -| RagA-B
  RagA-B --- RagC-D
  gb/JhI-21/mnd --- CD98hc
  AMP -> AMPKalpha
  AMPKalpha -> the complex of Tsc1/gig + TBC1d7 (phosphorylation)
  AMPKalpha -| Tor (phosphorylation)
  the complex of Tsc1/gig + TBC1d7 -| Rheb
  Rheb -> Tor
  Tor --- Lst8; raptor; Tti1
  Tor -> Lpin; S6k (phosphorylation)
  Tor -| Atg1 (phosphorylation)
  S6k -> eIF4B; RpS6 (phosphorylation)
  the complex of Lkb1 + Mo25 -> AMPKalpha (phosphorylation)
  Vha68-2 group (Vha68-2, Vha68-1, Vha55, Vha44, Vha36-1, Vha36-3, Vha26, Vha14-1, Vha13, VhaSFD) -> Lamtor1 group (Lamtor1, Lamtor2, Lamtor3, Lamtor4, Lamtor5, 116655409 [LAMTOR1], 6502341 [LAMTOR1])
  Lamtor1 group -> the complex of RagA-B + RagC-D
  the complex of RagA-B + RagC-D -> Tor
  6493361 [FNIP2] --- BHD
  the complex of BHD + 6493361 [FNIP2] -> the complex of RagA-B + RagC-D
  Skp2 -| RagA-B (ubiquitination)
  wg group (wg, Wnt6, wntD, Wnt10) -> the complex of fz/fz4/6493644 [FZD5_8] + arr
  the complex of fz/fz4/6493644 [FZD5_8] + arr -> dsh
  dsh -| sgg/6500565 [GSK3B]
  sgg/6500565 [GSK3B] -> the complex of Tsc1/gig + TBC1d7 (phosphorylation)
  fz/fz4/6493644 [FZD5_8] --- arr
  IKKbeta -| the complex of Tsc1/gig + TBC1d7 (phosphorylation)
  drk -> Sos
  Sos -> Ras85D
  Ras85D -> 6504877 [BRAF]
  6504877 [BRAF] -> Dsor1 (phosphorylation)
  Dsor1 -> rl (phosphorylation)
  rl -> S6kII (phosphorylation)
  rl -| the complex of Tsc1/gig + TBC1d7 (phosphorylation)
  S6kII -| the complex of Tsc1/gig + TBC1d7 (phosphorylation)
  Akt -| the complex of Tsc1/gig + TBC1d7 (phosphorylation)
  Pten -| Phosphatidylinositol-3,4,5-trisphosphate (phosphorylation)
  Pi3K92E -> Phosphatidylinositol-3,4,5-trisphosphate
  Pi3K92E -> Tor (phosphorylation)
  Tor --- rictor
  Tor -> Rho1; Pkc53E (phosphorylation)
  rictor --- Sin1

Genes:
  gb (6505599): large neutral amino acids transporter small subunit 1 [K13780]
  JhI-21 (6506117): large neutral amino acids transporter small subunit 1 [K13780]
  mnd (6506434): Y+L amino acid transporter 2 [K13780]
  CD98hc (6499357): 4F2 cell-surface antigen heavy chain isoform X2 [K06519]
  Vha68-2 (6497042): V-type proton ATPase catalytic subunit A [K02145; EC 7.1.2.2]
  Vha68-1 (6498457): V-type proton ATPase catalytic subunit A [K02145; EC 7.1.2.2]
  Vha55 (6505649): V-type proton ATPase subunit B [K02147]
  Vha44 (6494133): V-type proton ATPase subunit C isoform X4 [K02148]
  Vha36-1 (6494007): V-type proton ATPase subunit D 1 [K02149]
  Vha36-3 (6504616): probable V-type proton ATPase subunit D 2 [K02149]
  Vha26 (6503392): V-type proton ATPase subunit E [K02150]
  Vha14-1 (6496218): V-type proton ATPase subunit F 1 [K02151]
  Vha13 (6500148): V-type proton ATPase subunit G [K02152]
  VhaSFD (6506995): V-type proton ATPase subunit H isoform X1 [K02144]
  116655409: uncharacterized protein LOC116655409 [K20397]
  6502341: uncharacterized protein LOC6502341 [K20397]
  Lamtor1 (6507841): uncharacterized protein LOC6507841 [K20397]
  Lamtor2 (6494824): ragulator complex protein LAMTOR2 homolog [K20398]
  Lamtor3 (6497618): ragulator complex protein LAMTOR3 homolog [K04370]
  Lamtor4 (6506864): ragulator complex protein LAMTOR4 homolog [K20399]
  Lamtor5 (6503767): uncharacterized protein LOC6503767 [K16344]
  BHD (6507642): folliculin [K09594]
  6493361: folliculin-interacting protein 1 isoform X2 [K20401]
  RagA-B (6500059): ras-related GTP-binding protein A [K16185]
  RagC-D (6494069): ras-related GTP-binding protein C [K16186]
  mio (6497430): GATOR complex protein MIOS [K20407]
  Nup44A (6496491): nucleoporin seh1 [K14299]
  Wdr24 (6505519): GATOR complex protein WDR24 isoform X3 [K20408]
  Wdr59 (6498446): GATOR complex protein Wdr59 [K20409]
  Sec13 (6499782): protein SEC13 homolog [K14004]
  Iml1 (6507656): GATOR complex protein Iml1 isoform X2 [K20404]
  Nprl2 (6504493): GATOR complex protein NPRL2 [K20405]
  Nprl3 (6493270): GATOR complex protein NPRL3 [K20406]
  Skp2 (6499609): S-phase kinase-associated protein 2 [K03875]
  raptor (26513892): regulatory-associated protein of mTOR [K07204]
  Tor (6497044): serine/threonine-protein kinase Tor [K07203; EC 2.7.11.1]
  Lst8 (6505040): protein LST8 homolog [K08266]
  Tti1 (6505840): uncharacterized protein LOC6505840 [K20403]
  Lpin (6494071): phosphatidate phosphatase LPIN2 isoform X1 [K15728; EC 3.1.3.4]
  Atg1 (6493733): serine/threonine-protein kinase unc-51 isoform X2 [K08269; EC 2.7.11.1]
  eIF4E4 (6493761): eukaryotic translation initiation factor 4E1 [K03259]
  eIF4EHP (6502727): eukaryotic translation initiation factor 4E type 2 isoform X2 [K03259]
  eIF4E7 (6504700): eukaryotic translation initiation factor 4E1 isoform X2 [K03259]
  eIF4E1 (6506375): eukaryotic translation initiation factor 4E1 isoform X1 [K03259]
  eIF4E3 (6507732): eukaryotic translation initiation factor 4E1 [K03259]
  S6k (6493312): ribosomal protein S6 kinase beta-2 [K04688; EC 2.7.11.1]
  eIF4B (26513796): eukaryotic translation initiation factor 4B [K03258]
  RpS6 (6503782): 40S ribosomal protein S6 [K02991]
  Lkb1 (6500393): serine/threonine-protein kinase stk11 isoform X1 [K07298; EC 2.7.11.1]
  Mo25 (6493383): protein Mo25 [K08272]
  AMPKalpha (6503702): 5'-AMP-activated protein kinase catalytic subunit alpha-2 [K07198; EC 2.7.11.31]
  Tsc1 (6498902): hamartin [K07206]
  gig (6507933): tuberin [K07207]
  TBC1d7 (6498907): TBC1 domain family member 7 [K20396]
  Rheb (6503459): GTP-binding protein Rheb homolog [K07208]
  wg (6508748): protein wingless [K03209]
  Wnt6 (6498657): protein Wnt-6 [K00445]
  wntD (6500178): wnt inhibitor of Dorsal protein [K00714]
  Wnt10 (6498658): protein Wnt-10b [K01357]
  fz (6507232): frizzled isoform X1 [K02432]
  fz4 (6503631): frizzled-4 [K02354]
  6493644: frizzled-2 [K02375]
  arr (6494047): low-density lipoprotein receptor-related protein 6 [K03068]
  dsh (6504441): segment polarity protein dishevelled [K02353]
  6500565: putative glycogen synthase kinase-3 homolog [K03083; EC 2.7.11.26]
  sgg (6504901): serine-rich adhesin for platelets isoform X1 [K03083; EC 2.7.11.26]
  IKKbeta (6494177): inhibitor of nuclear factor kappa-B kinase subunit beta [K07209; EC 2.7.11.10]
  drk (6494044): protein enhancer of sevenless 2B [K04364]
  Sos (6497087): protein son of sevenless [K03099]
  Ras85D (6498854): ras-like protein 1 [K07827]
  6504877: raf homolog serine/threonine-protein kinase Raf isoform X2 [K04365; EC 2.7.11.1]
  Dsor1 (6492918): dual specificity mitogen-activated protein kinase kinase dSOR1 isoform X1 [K04368; EC 2.7.12.2]
  rl (6496775): mitogen-activated protein kinase ERK-A isoform X3 [K04371; EC 2.7.11.24]
  S6kII (26514261): ribosomal protein S6 kinase 2 beta [K04373; EC 2.7.11.1]
  Pi3K92E (6501103): phosphatidylinositol 4,5-bisphosphate 3-kinase catalytic subunit delta isoform [K00922; EC 2.7.1.153]
  Pten (6496952): phosphatidylinositol 3,4,5-trisphosphate 3-phosphatase and dual-specificity protein phosphatase PTEN isoform X1 [K01110; EC 3.1.3.16, 3.1.3.48, 3.1.3.67]
  Akt (6498952): RAC serine/threonine-protein kinase [K04456; EC 2.7.11.1]
  Sin1 (6496344): stress-activated map kinase-interacting protein 1 [K20410]
  rictor (6498754): rapamycin-insensitive companion of mTOR isoform X1 [K08267]
  Rho1 (6494154): ras-like GTP-binding protein Rho1 isoform X2 [K04513]
  Pkc53E (6494288): protein kinase C, brain isozyme isoform X1 [K02677; EC 2.7.11.13]
